Glycerophospholipid metabolism in Microlunatus parietis

Class: Membrane lipid metabolism. Proteins placed by automatic annotation (unreviewed entries).

Member: glycerol-3-phosphate dehydrogenase [NAD(P)(+)] (EC 1.1.1.94); glycerol-3-phosphate dehydrogenase (NAD(+)) (EC 1.1.1.8). Genes: gpsA (BKA15_000716, A0A7Y9I3C4)
  sn-glycerol 3-phosphate + NAD(+) = dihydroxyacetone phosphate + NADH + H(+) [RHEA:11092]
  sn-glycerol 3-phosphate + NADP(+) = dihydroxyacetone phosphate + NADPH + H(+) [RHEA:11096]
